A KEGG organism pathway
Organism: Rhizobium rhizogenes K84 (Prokaryotes > Bacteria > Alphaproteobacteria > Rhizobium)
Genes are placed on KEGG's reference pathway by orthology. The organism may not use every step.

## Reactions
  Acetyl phosphate <=> Acetate. ATP + Acetate <=> ADP + Acetyl phosphate (R00315, EC 2.7.2.1). Catalysed by acetate kinase: ackA (Arad_7571).
  L-Glutamate => 2-Oxoglutarate. L-Glutamate + NAD+ + H2O <=> 2-Oxoglutarate + Ammonia + NADH + H+ (R00243, EC 1.4.1.2). Catalysed by glutamate dehydrogenase: Arad_4924.
  Taurine => 5-L-Glutamyl-taurine. (5-L-Glutamyl)-peptide + Taurine <=> Peptide + 5-L-Glutamyl-taurine (R01687, EC 2.3.2.2). Catalysed by gamma-glutamyltranspeptidase / glutathione hydrolase: ggt (Arad_3585), ggt (Arad_7356), ggt (Arad_8651), ggt (Arad_8660), ggt (Arad_8914).
  L-Alanine <=> Pyruvate. L-Alanine + NAD+ + H2O <=> Pyruvate + Ammonia + NADH + H+ (R00396, EC 1.4.1.1). Catalysed by alanine dehydrogenase: ald (Arad_2074).

Name of this pathway: Taurine and hypotaurine metabolism - Rhizobium rhizogenes K84
KEGG pathway ara00430
Class: Metabolism > Metabolism of other amino acids
